# Aeromonas hydrophila 71317

Carbohydrate-active enzymes of this genome, by CAZy family (locus or protein name [GenBank protein]).
Taxonomy ID: 644
Lineage: cellular organisms; Bacteria; Pseudomonadati; Pseudomonadota; Gammaproteobacteria; Aeromonadales; Aeromonadaceae; Aeromonas
Glycoside Hydrolases (GH) in 45 proteins; GlycosylTransferases (GT) in 33 proteins; Carbohydrate Esterases (CE) in 4 proteins; Auxiliary Activitys (AA) in 1 proteins; Carbohydrate-Binding Modules (CBM) in 19 proteins

GH1 (1): LEO78_11505 [UCM59886.1]
GH2 (2): LEO78_00665 (EbgA) [UCM61815.1]; LEO78_20195 [UCM61471.1]
GH3 (1): LEO78_13055 [UCM60177.1]
GH4 (1): LEO78_21030 [UCM61627.1]
GH9 (1): LEO78_15060 [UCM60550.1]
GH13 (6): LEO78_05730 [UCM62754.1]; LEO78_06165 [UCM62838.1]; LEO78_18645 (TreC) [UCM61191.1]; LEO78_03965 [UCM62420.1]; LEO78_15430 [UCM60614.1]; LEO78_02230 [UCM62098.1]
GH18+CBM5+CBM5 (1): LEO78_04670 [UCM62554.1]
GH19 (1): LEO78_08950 [UCM63363.1]
GH19+CBM5 (1): LEO78_10100 [UCM63569.1]
GH20 (2): LEO78_07240 [UCM63044.1]; LEO78_15070 [UCM60552.1]
GH23 (7): LEO78_09665 [UCM63495.1]; LEO78_07405 [UCM63072.1]; LEO78_08525 (MltF) [UCM63284.1]; LEO78_06160 [UCM63748.1]; LEO78_04555 [UCM62531.1]; LEO78_01455 [UCM61957.1]; LEO78_18475 (MltC) [UCM61164.1]
GH23+CBM50+CBM50+CBM50 (1): LEO78_07435 [UCM63757.1]
GH32 (1): LEO78_14440 [UCM60433.1]
GH36 (2): LEO78_09195 [UCM63405.1]; LEO78_03800 (AsT) [UCM62388.1]
GH63 (1): LEO78_15150 (YgjK) [UCM60568.1]
GH73 (1): LEO78_13795 (FlgJ) [UCM60310.1]
GH77 (1): LEO78_17595 (MalQ) [UCM61015.1]
GH84 (1): LEO78_06960 [UCM62990.1]
GH102 (1): LEO78_10235 (MltA) [UCM63596.1]
GH103 (2): LEO78_07315 (MltB) [UCM63057.1]; LEO78_15845 (MltB) [UCM60696.1]
GHnc (3): LEO78_02810 [UCM62211.1]; LEO78_03250 [UCM62292.1]; LEO78_10710 (MltG) [UCM63685.1]
GT1 (2): LEO78_04210 [UCM63737.1]; LEO78_15950 [UCM60717.1]
GT2 (6): LEO78_04740 (ArnC) [UCM62566.1]; LEO78_05745 [UCM62757.1]; LEO78_00490 [UCM61787.1]; LEO78_20505 [UCM61530.1]; LEO78_14015 [UCM60351.1]; LEO78_16535 [UCM60826.1]
GT4 (1): LEO78_08070 [UCM63198.1]
GT4+CE4 (1): LEO78_20790 [UCM61586.1]
GT5 (1): LEO78_18550 (GlgA) [UCM61178.1]
GT9 (4): LEO78_20770 [UCM61582.1]; LEO78_00485 [UCM61786.1]; LEO78_00200 [UCM61737.1]; LEO78_00495 (WaaF) [UCM61788.1]
GT19 (1): LEO78_05600 (LpxB) [UCM62728.1]
GT25 (1): LEO78_20780 [UCM61584.1]
GT28 (1): LEO78_19085 (MurG) [UCM61269.1]
GT30 (1): LEO78_00500 (WaaA) [UCM61789.1]
GT35 (1): LEO78_09765 [UCM63514.1]
GT51 (4): LEO78_08175 (PbpC) [UCM63218.1]; LEO78_11320 (MtgA) [UCM63791.1]; LEO78_15545 [UCM60637.1]; LEO78_17145 (MrcB) [UCM60927.1]
GT83 (1): LEO78_04725 (ArnT) [UCM62563.1]
GT104 (1): LEO78_15700 (EarP) [UCM60668.1]
GT107+GT107 (1): LEO78_08055 [UCM63763.1]
GT119 (2): LEO78_19090 (FtsW) [UCM61270.1]; LEO78_15840 (RodA) [UCM60695.1]
GT121 (1): LEO78_20785 [UCM61585.1]
GTnc (3): LEO78_05735 [UCM62755.1]; LEO78_20480 [UCM61525.1]; LEO78_20545 (PseG) [UCM61537.1]
CE9 (2): LEO78_07225 (NagA) [UCM63041.1]; LEO78_03810 (NagA) [UCM62390.1]
CE11 (1): LEO78_19060 (LpxC) [UCM61264.1]
AA10+CBM73 (1): LEO78_02790 (GbpA) [UCM62207.1]
CBM5+GH19+CBM73 (1): LEO78_04680 [UCM63739.1]
CBM34+GH13 (1): LEO78_20445 (MalZ) [UCM61518.1]
CBM41+CBM48+GH13 (1): LEO78_02885 (PulA) [UCM62225.1]
CBM48+GH13 (3): LEO78_09945 (GlgX) [UCM63549.1]; LEO78_17585 (GlgX) [UCM61013.1]; LEO78_17590 (GlgB) [UCM61014.1]
CBM50 (2): LEO78_04380 [UCM62497.1]; LEO78_00925 [UCM61863.1]
CBM50+CBM50 (1): LEO78_03925 [UCM62413.1]
CBM73+GH18+CBM5 (1): LEO78_16725 [UCM63823.1]
CBMnc (2): LEO78_03095 [UCM62263.1]; LEO78_00135 [UCM61726.1]